Regulon: orange1.1g044161m.g targets
Species: Citrus sinensis
Database: PlantRegMap
Method: promoter scan with the factor's binding motif, no further support

Genes with the motif in their promoter (166):
orange1.1g045259m.g, orange1.1g048070m.g, orange1.1g024752m.g, orange1.1g045814m.g, orange1.1g044945m.g, orange1.1g042077m.g, orange1.1g006399m.g, orange1.1g043488m.g, orange1.1g018831m.g, orange1.1g018517m.g, orange1.1g028655m.g, orange1.1g006640m.g, orange1.1g048616m.g, orange1.1g002969m.g, orange1.1g040550m.g, orange1.1g046085m.g, orange1.1g012216m.g, orange1.1g028325m.g, orange1.1g022805m.g, orange1.1g034305m.g, orange1.1g035265m.g, orange1.1g026047m.g, orange1.1g032414m.g, orange1.1g043931m.g, orange1.1g017014m.g,
orange1.1g046034m.g, orange1.1g033356m.g, orange1.1g004804m.g, orange1.1g040804m.g, orange1.1g041325m.g, orange1.1g035264m.g, orange1.1g021425m.g, orange1.1g031298m.g, orange1.1g037218m.g, orange1.1g036311m.g, orange1.1g043544m.g, orange1.1g045928m.g, orange1.1g041145m.g, orange1.1g031573m.g, orange1.1g025864m.g, orange1.1g021639m.g, orange1.1g044952m.g, orange1.1g038227m.g, orange1.1g019931m.g, orange1.1g024609m.g, orange1.1g042072m.g, orange1.1g034753m.g, orange1.1g041834m.g, orange1.1g036818m.g, orange1.1g047714m.g,
orange1.1g042626m.g, orange1.1g038133m.g, orange1.1g009437m.g, orange1.1g013143m.g, orange1.1g040521m.g, orange1.1g040048m.g, orange1.1g031192m.g, orange1.1g039357m.g, orange1.1g040176m.g, orange1.1g019891m.g, orange1.1g023021m.g, orange1.1g012068m.g, orange1.1g003827m.g, orange1.1g041106m.g, orange1.1g037681m.g, orange1.1g005071m.g, orange1.1g046361m.g, orange1.1g005474m.g, orange1.1g027389m.g, orange1.1g015148m.g, orange1.1g008484m.g, orange1.1g039231m.g, orange1.1g045166m.g, orange1.1g017241m.g, orange1.1g027649m.g,
orange1.1g037311m.g, orange1.1g019892m.g, orange1.1g018474m.g, orange1.1g047273m.g, orange1.1g044420m.g, orange1.1g045905m.g, orange1.1g006678m.g, orange1.1g034766m.g, orange1.1g006554m.g, orange1.1g041973m.g, orange1.1g007654m.g, orange1.1g017909m.g, orange1.1g017235m.g, orange1.1g042647m.g, orange1.1g016605m.g, orange1.1g044988m.g, orange1.1g039981m.g, orange1.1g009209m.g, orange1.1g015638m.g, orange1.1g047923m.g, orange1.1g017352m.g, orange1.1g017511m.g, orange1.1g008394m.g, orange1.1g007368m.g, orange1.1g017247m.g,
orange1.1g025798m.g, orange1.1g019907m.g, orange1.1g019961m.g, orange1.1g023984m.g, orange1.1g033977m.g, orange1.1g048398m.g, orange1.1g034047m.g, orange1.1g036757m.g, orange1.1g037266m.g, orange1.1g033434m.g, orange1.1g046023m.g, orange1.1g018906m.g, orange1.1g035731m.g, orange1.1g038616m.g, orange1.1g015907m.g, orange1.1g035380m.g, orange1.1g032337m.g, orange1.1g011750m.g, orange1.1g018850m.g, orange1.1g035325m.g, orange1.1g043718m.g, orange1.1g013988m.g, orange1.1g036028m.g, orange1.1g004138m.g, orange1.1g015728m.g,
orange1.1g008424m.g, orange1.1g006291m.g, orange1.1g028252m.g, orange1.1g003086m.g, orange1.1g044190m.g, orange1.1g045880m.g, orange1.1g040452m.g, orange1.1g036505m.g, orange1.1g043860m.g, orange1.1g035910m.g, orange1.1g022286m.g, orange1.1g037211m.g, orange1.1g000068m.g, orange1.1g046169m.g, orange1.1g045821m.g, orange1.1g008749m.g, orange1.1g022009m.g, orange1.1g025317m.g, orange1.1g037593m.g, orange1.1g044587m.g, orange1.1g040933m.g, orange1.1g018777m.g, orange1.1g040110m.g, orange1.1g011254m.g, orange1.1g038964m.g,
orange1.1g011016m.g, orange1.1g046373m.g, orange1.1g024472m.g, orange1.1g005877m.g, orange1.1g034615m.g, orange1.1g033388m.g, orange1.1g001141m.g, orange1.1g034141m.g, orange1.1g034610m.g, orange1.1g043240m.g, orange1.1g036932m.g, orange1.1g033842m.g, orange1.1g004342m.g, orange1.1g037011m.g, orange1.1g045419m.g, orange1.1g023080m.g
